Peptidoglycan biosynthesis - Orbus wheelerorum
KEGG pathway owh00550
Organism: Orbus wheelerorum (Prokaryotes > Bacteria > other Gammaproteobacteria > Orbus)
Genes are placed on KEGG's reference pathway by orthology. The organism may not use every step.
Class: Metabolism > Glycan biosynthesis and metabolism

## Reactions
- UDP-N-acetyl-alpha-D-glucosamine => UDP-N-acetyl-3-(1-carboxyvinyl)-D-glucosamine. Phosphoenolpyruvate + UDP-N-acetyl-alpha-D-glucosamine <=> UDP-N-acetyl-3-(1-carboxyvinyl)-D-glucosamine + Orthophosphate (R00660, EC 2.5.1.7). Catalysed by UDP-N-acetylglucosamine 1-carboxyvinyltransferase: murA (RHO14_02265).
- UDP-N-acetyl-3-(1-carboxyvinyl)-D-glucosamine => UDP-N-acetylmuramate. UDP-N-acetylmuramate + NAD+ <=> UDP-N-acetyl-3-(1-carboxyvinyl)-D-glucosamine + NADH + H+ (R03191, EC 1.3.1.98). Catalysed by UDP-N-acetylmuramate dehydrogenase: murB (RHO14_03875).
- UDP-N-acetylmuramate => UDP-N-acetylmuramoyl-L-alanine. ATP + UDP-N-acetylmuramate + L-Alanine <=> ADP + Orthophosphate + UDP-N-acetylmuramoyl-L-alanine (R03193, EC 6.3.2.8). Catalysed by UDP-N-acetylmuramate--alanine ligase: murC (RHO14_03830).
- UDP-N-acetylmuramoyl-L-alanine => UDP-N-acetylmuramoyl-L-alanyl-D-glutamate. ATP + UDP-N-acetylmuramoyl-L-alanine + D-Glutamate <=> ADP + Orthophosphate + UDP-N-acetylmuramoyl-L-alanyl-D-glutamate (R02783, EC 6.3.2.9). Catalysed by UDP-N-acetylmuramoylalanine--D-glutamate ligase: murD (RHO14_03815).
- UDP-N-acetylmuramoyl-L-alanyl-gamma-D-glutamyl-L-lysine + D-Alanyl-D-alanine => UDPMurNAc(oyl-L-Ala-D-gamma-Glu-L-Lys-D-Ala-D-Ala). ATP + UDP-N-acetylmuramoyl-L-alanyl-gamma-D-glutamyl-L-lysine + D-Alanyl-D-alanine <=> ADP + Orthophosphate + UDPMurNAc(oyl-L-Ala-D-gamma-Glu-L-Lys-D-Ala-D-Ala) (R04573, EC 6.3.2.10). Catalysed by UDP-N-acetylmuramoyl-tripeptide--D-alanyl-D-alanine ligase: murF (RHO14_03805).
- UDPMurNAc(oyl-L-Ala-D-gamma-Glu-L-Lys-D-Ala-D-Ala) + di-trans,poly-cis-Undecaprenyl phosphate => MurAc(oyl-L-Ala-D-gamma-Glu-L-Lys-D-Ala-D-Ala)-diphospho-undecaprenol. UDPMurNAc(oyl-L-Ala-D-gamma-Glu-L-Lys-D-Ala-D-Ala) + di-trans,poly-cis-Undecaprenyl phosphate <=> UMP + MurAc(oyl-L-Ala-D-gamma-Glu-L-Lys-D-Ala-D-Ala)-diphospho-undecaprenol (R05629, EC 2.7.8.13). Catalysed by phospho-N-acetylmuramoyl-pentapeptide-transferase: mraY (RHO14_03810).
- MurAc(oyl-L-Ala-D-gamma-Glu-L-Lys-D-Ala-D-Ala)-diphospho-undecaprenol => Undecaprenyl-diphospho-N-acetylmuramoyl-(N-acetylglucosamine)-L-alanyl-gamma-D-glutamyl-L-lysyl-D-alanyl-D-alanine. MurAc(oyl-L-Ala-D-gamma-Glu-L-Lys-D-Ala-D-Ala)-diphospho-undecaprenol + UDP-N-acetyl-alpha-D-glucosamine <=> Undecaprenyl-diphospho-N-acetylmuramoyl-(N-acetylglucosamine)-L-alanyl-gamma-D-glutamyl-L-lysyl-D-alanyl-D-alanine + UDP (R05662, EC 2.4.1.227). Catalysed by UDP-N-acetylglucosamine--N-acetylmuramyl-(pentapeptide) pyrophosphoryl-undecaprenol N-acetylglucosamine transferase: murG (RHO14_03825).
- UDP-N-acetylmuramoyl-L-alanyl-D-glutamate => UDP-N-acetylmuramoyl-L-alanyl-gamma-D-glutamyl-meso-2,6-diaminopimelate. ATP + UDP-N-acetylmuramoyl-L-alanyl-D-glutamate + meso-2,6-Diaminoheptanedioate <=> ADP + Orthophosphate + UDP-N-acetylmuramoyl-L-alanyl-gamma-D-glutamyl-meso-2,6-diaminopimelate (R02788, EC 6.3.2.13). Catalysed by UDP-N-acetylmuramoyl-L-alanyl-D-glutamate--2,6-diaminopimelate ligase: murE (RHO14_03800).
- UDP-N-acetylmuramoyl-L-alanyl-gamma-D-glutamyl-meso-2,6-diaminopimelate + D-Alanyl-D-alanine => UDP-N-acetylmuramoyl-L-alanyl-D-glutamyl-6-carboxy-L-lysyl-D-alanyl-D-alanine. ATP + UDP-N-acetylmuramoyl-L-alanyl-gamma-D-glutamyl-meso-2,6-diaminopimelate + D-Alanyl-D-alanine <=> ADP + Orthophosphate + UDP-N-acetylmuramoyl-L-alanyl-D-glutamyl-6-carboxy-L-lysyl-D-alanyl-D-alanine (R04617, EC 6.3.2.10). Catalysed by UDP-N-acetylmuramoyl-tripeptide--D-alanyl-D-alanine ligase: murF.
- UDP-N-acetylmuramoyl-L-alanyl-D-glutamyl-6-carboxy-L-lysyl-D-alanyl-D-alanine + di-trans,poly-cis-Undecaprenyl phosphate => Undecaprenyl-diphospho-N-acetylmuramoyl-L-alanyl-D-glutamyl-meso-2,6-diaminopimeloyl-D-alanyl-D-alanine. UDP-N-acetylmuramoyl-L-alanyl-D-glutamyl-6-carboxy-L-lysyl-D-alanyl-D-alanine + di-trans,poly-cis-Undecaprenyl phosphate <=> UMP + Undecaprenyl-diphospho-N-acetylmuramoyl-L-alanyl-D-glutamyl-meso-2,6-diaminopimeloyl-D-alanyl-D-alanine (R05630, EC 2.7.8.13). Catalysed by phospho-N-acetylmuramoyl-pentapeptide-transferase: mraY.
- Undecaprenyl-diphospho-N-acetylmuramoyl-L-alanyl-D-glutamyl-meso-2,6-diaminopimeloyl-D-alanyl-D-alanine => Undecaprenyl-diphospho-N-acetylmuramoyl-(N-acetylglucosamine)-L-alanyl-D-glutamyl-meso-2,6-diaminopimeloyl-D-alanyl-D-alanine. Undecaprenyl-diphospho-N-acetylmuramoyl-L-alanyl-D-glutamyl-meso-2,6-diaminopimeloyl-D-alanyl-D-alanine + UDP-N-acetyl-alpha-D-glucosamine <=> Undecaprenyl-diphospho-N-acetylmuramoyl-(N-acetylglucosamine)-L-alanyl-D-glutamyl-meso-2,6-diaminopimeloyl-D-alanyl-D-alanine + UDP (R05032, EC 2.4.1.227). Catalysed by UDP-N-acetylglucosamine--N-acetylmuramyl-(pentapeptide) pyrophosphoryl-undecaprenol N-acetylglucosamine transferase: murG.
- UDP-N-acetyl-3-(1-carboxyvinyl)-D-glucosamine => UDP-N-acetylmuramate. UDP-N-acetylmuramate + NADP+ <=> UDP-N-acetyl-3-(1-carboxyvinyl)-D-glucosamine + NADPH + H+ (R03192, EC 1.3.1.98). Catalysed by UDP-N-acetylmuramate dehydrogenase: murB.
- D-Alanine <=> D-Alanyl-D-alanine. ATP + 2 D-Alanine <=> ADP + Orthophosphate + D-Alanyl-D-alanine (R01150, EC 6.3.2.4). Catalysed by D-alanine-D-alanine ligase: RHO14_03835.
- trans,trans-Farnesyl diphosphate => di-trans,poly-cis-Undecaprenyl diphosphate. trans,trans-Farnesyl diphosphate + 8 Isopentenyl diphosphate <=> di-trans,poly-cis-Undecaprenyl diphosphate + 8 Diphosphate (R06447, EC 2.5.1.31). Catalysed by undecaprenyl diphosphate synthase: RHO14_01970.

## Other genes on the map
- mtgA (RHO14_00590): (GenBank) monofunctional biosynthetic peptidoglycan transglycosylase [K03814; EC 2.4.99.28]
- RHO14_02690: transglycosylase domain-containing protein [K05366; EC 2.4.99.28, 3.4.16.4]
- mrcB (RHO14_11480): (GenBank) bifunctional glycosyl transferase/transpeptidase [K05365; EC 2.4.99.28, 3.4.16.4]
- pbpC (RHO14_07650): (GenBank) penicillin-binding protein 1C [K05367; EC 2.4.99.28]
- mrdB (RHO14_01220): (GenBank) peptidoglycan glycosyltransferase MrdB [K05837; EC 2.4.99.28]
- mrdA (RHO14_01225): (GenBank) penicillin-binding protein 2 [K05515; EC 3.4.16.4]
- ftsI (RHO14_03795): (GenBank) peptidoglycan glycosyltransferase FtsI [K03587; EC 3.4.16.4]
- RHO14_01215: serine hydrolase [K07258; EC 3.4.16.4]
- dacB (RHO14_12735): (GenBank) serine-type D-Ala-D-Ala carboxypeptidase [K07259; EC 3.4.16.4, 3.4.21.-]
